Pathway: Lipoic acid metabolism - Ischnura elegans (blue-tailed damselfly)
KEGG pathway iel00785
Organism: Ischnura elegans (blue-tailed damselfly) (Eukaryotes > Animals > Insects > other Insecta)
The steps and any description are KEGG's general ones. This genome's genes are matched to them by orthology.
Class: Metabolism > Metabolism of cofactors and vitamins

Pyruvate oxidation, pyruvate => acetyl-CoA (module M00307, complete in this genome):
1. Pyruvate + Thiamin diphosphate => 2-(alpha-Hydroxyethyl)thiamine diphosphate. Pyruvate + Thiamin diphosphate <=> 2-(alpha-Hydroxyethyl)thiamine diphosphate + CO2 (R00014, EC 1.2.4.1). Catalysed by pyruvate dehydrogenase E1 component subunit alpha: 124161512; pyruvate dehydrogenase E1 component subunit beta: Pdhb (124163615).
2. 2-(alpha-Hydroxyethyl)thiamine diphosphate + Enzyme N6-(lipoyl)lysine <=> [Dihydrolipoyllysine-residue acetyltransferase] S-acetyldihydrolipoyllysine + Thiamin diphosphate (R03270, EC 1.2.4.1). Catalysed by pyruvate dehydrogenase E1 component subunit alpha: 124161512; pyruvate dehydrogenase E1 component subunit beta: Pdhb.
3. [Dihydrolipoyllysine-residue acetyltransferase] S-acetyldihydrolipoyllysine => Acetyl-CoA + Enzyme N6-(dihydrolipoyl)lysine. Acetyl-CoA + Enzyme N6-(dihydrolipoyl)lysine <=> CoA + [Dihydrolipoyllysine-residue acetyltransferase] S-acetyldihydrolipoyllysine (R02569, EC 2.3.1.12). Catalysed by pyruvate dehydrogenase E2 component (dihydrolipoyllysine-residue acetyltransferase): muc (124164269).
- Alternative to steps 1-3: Pyruvate => Acetyl-CoA. Pyruvate + CoA + NAD+ <=> Acetyl-CoA + CO2 + NADH + H+ (R00209, EC 1.2.1.104). Catalysed by pyruvate dehydrogenase E1 component subunit alpha: 124161512; pyruvate dehydrogenase E1 component subunit beta: Pdhb; dihydrolipoyl dehydrogenase: LOC124166960 (124166960); pyruvate dehydrogenase E2 component (dihydrolipoyllysine-residue acetyltransferase): muc.
4. Enzyme N6-(dihydrolipoyl)lysine <=> Enzyme N6-(lipoyl)lysine. Enzyme N6-(dihydrolipoyl)lysine + NAD+ <=> Enzyme N6-(lipoyl)lysine + NADH + H+ (R07618, EC 1.8.1.4). Catalysed by dihydrolipoyl dehydrogenase: LOC124166960.

Glycine cleavage system (module M00621, complete in this genome):
1. Glycine + Lipoylprotein <=> [Protein]-S8-aminomethyldihydrolipoyllysine + CO2 (R03425, EC 1.4.4.2). Catalysed by glycine cleavage system P protein (glycine dehydrogenase): 124157769.
2. [Protein]-S8-aminomethyldihydrolipoyllysine + Tetrahydrofolate <=> Dihydrolipoylprotein + 5,10-Methylenetetrahydrofolate + Ammonia (R04125, EC 2.1.2.10). Catalysed by glycine cleavage system T protein (aminomethyltransferase): LOC124157215 (124157215).
3. Dihydrolipoylprotein <=> Lipoylprotein. Dihydrolipoylprotein + NAD+ <=> Lipoylprotein + NADH + H+ (R03815, EC 1.8.1.4). Catalysed by dihydrolipoyl dehydrogenase: LOC124166960.
4. From the substrate of step 2: Glycine + Tetrahydrofolate => Ammonia + 5,10-Methylenetetrahydrofolate. Glycine + Tetrahydrofolate + NAD+ <=> 5,10-Methylenetetrahydrofolate + Ammonia + CO2 + NADH + H+ (R01221, EC 1.4.1.27). Catalysed by glycine cleavage system P protein (glycine dehydrogenase): 124157769; dihydrolipoyl dehydrogenase: LOC124166960; glycine cleavage system T protein (aminomethyltransferase): LOC124157215; glycine cleavage system H protein: ppl (124162907).

Lipoic acid biosynthesis, animals and bacteria, octanoyl-ACP => dihydrolipoyl-H => dihydrolipoyl-E2 (module M00883, complete in this genome):
1. Octanoyl-[acp] => [Glycine cleavage system H]-N6-octanoyl-L-lysine. Octanoyl-[acp] + Glycine cleavage system H <=> [Glycine cleavage system H]-N6-octanoyl-L-lysine + Acyl-carrier protein (R12428, EC 2.3.1.181). Catalysed by lipoyl(octanoyl) transferase 2: Lipt2 (124159972).
2. [Glycine cleavage system H]-N6-octanoyl-L-lysine => Dihydrolipoylprotein. [Glycine cleavage system H]-N6-octanoyl-L-lysine + [Fe-S] cluster scaffold protein carrying a [4Fe-4S]2+ cluster + 2 S-Adenosyl-L-methionine + 2 Reduced [2Fe-2S] ferredoxin + 8 H+ <=> Dihydrolipoylprotein + [Fe-S] cluster scaffold protein + 2 Hydrogen sulfide + 4 Fe2+ + 2 L-Methionine + 2 5'-Deoxyadenosine + 2 Oxidized [2Fe-2S] ferredoxin (R12424, EC 2.8.1.8). Catalysed by lipoyl synthase: Las (124162542).
3. Dihydrolipoylprotein => Enzyme N6-(dihydrolipoyl)lysine. Dihydrolipoylprotein + Lipoyl-carrier protein E2 <=> Glycine cleavage system H + Enzyme N6-(dihydrolipoyl)lysine (R12432, EC 2.3.1.204). Catalysed by lipoyltransferase 1: Lipt1 (124153775).

Lipoic acid biosynthesis, plants and bacteria, octanoyl-ACP => dihydrolipoyl-E2/H (module M00881, partly present):
1. Octanoyl-[acp] => [Lipoyl-carrier protein E2]-N6-octanoyl-L-lysine. Octanoyl-[acp] + Lipoyl-carrier protein E2 <=> [Lipoyl-carrier protein E2]-N6-octanoyl-L-lysine + Acyl-carrier protein (R12427, EC 2.3.1.181). Catalysed by lipoyltransferase 1: Lipt1.
2. [Lipoyl-carrier protein E2]-N6-octanoyl-L-lysine => Enzyme N6-(dihydrolipoyl)lysine. [Lipoyl-carrier protein E2]-N6-octanoyl-L-lysine + [Fe-S] cluster scaffold protein carrying a [4Fe-4S]2+ cluster + 2 S-Adenosyl-L-methionine + 2 Reduced [2Fe-2S] ferredoxin + 8 H+ <=> Enzyme N6-(dihydrolipoyl)lysine + [Fe-S] cluster scaffold protein + 2 Hydrogen sulfide + 4 Fe2+ + 2 L-Methionine + 2 5'-Deoxyadenosine + 2 Oxidized [2Fe-2S] ferredoxin (R12423, EC 2.8.1.8). Catalysed by lipoyl synthase: Las.
3. From the substrate of step 1: Octanoyl-[acp] => [Glycine cleavage system H]-N6-octanoyl-L-lysine. Reaction R12428 (Lipt2), as in step 1 of module M00883.
4. [Glycine cleavage system H]-N6-octanoyl-L-lysine => Dihydrolipoylprotein. Reaction R12424 (Las), as in step 2 of module M00883.

Further reactions:
- Links Enzyme N6-(dihydrolipoyl)lysine + 2-Methylpropanoyl-CoA and [Dihydrolipoyllysine-residue (2-methylpropanoyl)transferase] S-(2-methylpropanoyl)dihydrolipoyllysine. 2-Methylpropanoyl-CoA + Enzyme N6-(dihydrolipoyl)lysine <=> CoA + [Dihydrolipoyllysine-residue (2-methylpropanoyl)transferase] S-(2-methylpropanoyl)dihydrolipoyllysine (R02662, EC 2.3.1.168). Catalysed by 2-oxoisovalerate dehydrogenase E2 component (dihydrolipoyl transacylase): Dbct (124170649).
- Links Enzyme N6-(dihydrolipoyl)lysine + (S)-2-Methylbutanoyl-CoA and [Dihydrolipoyllysine-residue (2-methylpropanoyl)transferase] S-(2-methylbutanoyl)dihydrolipoyllysine. (S)-2-Methylbutanoyl-CoA + Enzyme N6-(dihydrolipoyl)lysine <=> CoA + [Dihydrolipoyllysine-residue (2-methylpropanoyl)transferase] S-(2-methylbutanoyl)dihydrolipoyllysine (R03174, EC 2.3.1.168). Catalysed by 2-oxoisovalerate dehydrogenase E2 component (dihydrolipoyl transacylase): Dbct.
- Links Enzyme N6-(dihydrolipoyl)lysine + 3-Methylbutanoyl-CoA and [Dihydrolipoyllysine-residue (2-methylpropanoyl)transferase] S-(3-methylbutanoyl)dihydrolipoyllysine. 3-Methylbutanoyl-CoA + Enzyme N6-(dihydrolipoyl)lysine <=> CoA + [Dihydrolipoyllysine-residue (2-methylpropanoyl)transferase] S-(3-methylbutanoyl)dihydrolipoyllysine (R04097, EC 2.3.1.168). Catalysed by 2-oxoisovalerate dehydrogenase E2 component (dihydrolipoyl transacylase): Dbct.
- 2-Oxoglutarate + Thiamin diphosphate => 3-Carboxy-1-hydroxypropyl-ThPP. 2-Oxoglutarate + Thiamin diphosphate <=> 3-Carboxy-1-hydroxypropyl-ThPP + CO2 (R00621, EC 1.2.4.2). Catalysed by 2-oxoglutarate dehydrogenase E1 component: Ogdh (124160815).
- 3-Carboxy-1-hydroxypropyl-ThPP + Enzyme N6-(lipoyl)lysine <=> [Dihydrolipoyllysine-residue succinyltransferase] S-succinyldihydrolipoyllysine + Thiamin diphosphate (R03316, EC 1.2.4.2). Catalysed by 2-oxoglutarate dehydrogenase E1 component: Ogdh.
- Links Thiamin diphosphate + 3-Methyl-2-oxobutanoic acid and 2-Methyl-1-hydroxypropyl-ThPP. 3-Methyl-2-oxobutanoic acid + Thiamin diphosphate <=> 2-Methyl-1-hydroxypropyl-ThPP + CO2 (R07599, EC 1.2.4.4). Catalysed by 2-oxoisovalerate dehydrogenase E1 component subunit alpha: BckdhA (124157934); 2-oxoisovalerate dehydrogenase E1 component subunit beta: BckdhB (124157450).
- Links 2-Methyl-1-hydroxypropyl-ThPP + Enzyme N6-(lipoyl)lysine and Thiamin diphosphate + [Dihydrolipoyllysine-residue (2-methylpropanoyl)transferase] S-(2-methylpropanoyl)dihydrolipoyllysine. 2-Methyl-1-hydroxypropyl-ThPP + Enzyme N6-(lipoyl)lysine <=> [Dihydrolipoyllysine-residue (2-methylpropanoyl)transferase] S-(2-methylpropanoyl)dihydrolipoyllysine + Thiamin diphosphate (R07600, EC 1.2.4.4). Catalysed by 2-oxoisovalerate dehydrogenase E1 component subunit alpha: BckdhA; 2-oxoisovalerate dehydrogenase E1 component subunit beta: BckdhB.
- Links Thiamin diphosphate + 4-Methyl-2-oxopentanoate and 3-Methyl-1-hydroxybutyl-ThPP. 4-Methyl-2-oxopentanoate + Thiamin diphosphate <=> 3-Methyl-1-hydroxybutyl-ThPP + CO2 (R07601, EC 1.2.4.4). Catalysed by 2-oxoisovalerate dehydrogenase E1 component subunit alpha: BckdhA; 2-oxoisovalerate dehydrogenase E1 component subunit beta: BckdhB.
- Links 3-Methyl-1-hydroxybutyl-ThPP + Enzyme N6-(lipoyl)lysine and Thiamin diphosphate + [Dihydrolipoyllysine-residue (2-methylpropanoyl)transferase] S-(3-methylbutanoyl)dihydrolipoyllysine. 3-Methyl-1-hydroxybutyl-ThPP + Enzyme N6-(lipoyl)lysine <=> [Dihydrolipoyllysine-residue (2-methylpropanoyl)transferase] S-(3-methylbutanoyl)dihydrolipoyllysine + Thiamin diphosphate (R07602, EC 1.2.4.4). Catalysed by 2-oxoisovalerate dehydrogenase E1 component subunit alpha: BckdhA; 2-oxoisovalerate dehydrogenase E1 component subunit beta: BckdhB.
- Links Thiamin diphosphate + (S)-3-Methyl-2-oxopentanoic acid and 2-Methyl-1-hydroxybutyl-ThPP. (S)-3-Methyl-2-oxopentanoic acid + Thiamin diphosphate <=> 2-Methyl-1-hydroxybutyl-ThPP + CO2 (R07603, EC 1.2.4.4). Catalysed by 2-oxoisovalerate dehydrogenase E1 component subunit alpha: BckdhA; 2-oxoisovalerate dehydrogenase E1 component subunit beta: BckdhB.
- Links 2-Methyl-1-hydroxybutyl-ThPP + Enzyme N6-(lipoyl)lysine and Thiamin diphosphate + [Dihydrolipoyllysine-residue (2-methylpropanoyl)transferase] S-(2-methylbutanoyl)dihydrolipoyllysine. 2-Methyl-1-hydroxybutyl-ThPP + Enzyme N6-(lipoyl)lysine <=> [Dihydrolipoyllysine-residue (2-methylpropanoyl)transferase] S-(2-methylbutanoyl)dihydrolipoyllysine + Thiamin diphosphate (R07604, EC 1.2.4.4). Catalysed by 2-oxoisovalerate dehydrogenase E1 component subunit alpha: BckdhA; 2-oxoisovalerate dehydrogenase E1 component subunit beta: BckdhB.
- Thiamin diphosphate + 2-Oxoadipate => 4-Carboxy-1-hydroxybutyryl-ThPP. 2-Oxoadipate + Thiamin diphosphate <=> 4-Carboxy-1-hydroxybutyryl-ThPP + CO2 (R13166, EC 1.2.4.-). Catalysed by 2-oxoadipate dehydrogenase E1 component: 124167760.
- 4-Carboxy-1-hydroxybutyryl-ThPP + Enzyme N6-(lipoyl)lysine <=> [Dihydrolipoyllysine-residue succinyltransferase] S-glutaryldihydrolipoyllysine + Thiamin diphosphate (R13167, EC 1.2.4.-). Catalysed by 2-oxoadipate dehydrogenase E1 component: 124167760.
- [Dihydrolipoyllysine-residue succinyltransferase] S-glutaryldihydrolipoyllysine => Enzyme N6-(dihydrolipoyl)lysine + Glutaryl-CoA. Glutaryl-CoA + Enzyme N6-(dihydrolipoyl)lysine <=> CoA + [Dihydrolipoyllysine-residue succinyltransferase] S-glutaryldihydrolipoyllysine (R02571, EC 2.3.1.61). Catalysed by 2-oxoglutarate dehydrogenase E2 component (dihydrolipoamide succinyltransferase): LOC124168241 (124168241).
- [Dihydrolipoyllysine-residue succinyltransferase] S-succinyldihydrolipoyllysine => Succinyl-CoA + Enzyme N6-(dihydrolipoyl)lysine. Succinyl-CoA + Enzyme N6-(dihydrolipoyl)lysine <=> CoA + [Dihydrolipoyllysine-residue succinyltransferase] S-succinyldihydrolipoyllysine (R02570, EC 2.3.1.61). Catalysed by 2-oxoglutarate dehydrogenase E2 component (dihydrolipoamide succinyltransferase): LOC124168241.
- Lipoyl-AMP => Enzyme N6-(lipoyl)lysine. Lipoyl-AMP + Lipoyl-carrier protein E2 <=> Enzyme N6-(lipoyl)lysine + AMP (R12450). Catalysed by lipoyltransferase 1: Lipt1.

Modules complete in this genome:
- Glycine cleavage system (M00621)
- Pyruvate oxidation, pyruvate => acetyl-CoA (M00307)
- Lipoic acid biosynthesis, eukaryotes, octanoyl-ACP => dihydrolipoyl-H (M00882)
- Lipoic acid biosynthesis, animals and bacteria, octanoyl-ACP => dihydrolipoyl-H => dihydrolipoyl-E2 (M00883)
